A KEGG organism pathway
Organism: Methylobacterium phyllosphaerae (Prokaryotes > Bacteria > Alphaproteobacteria > Methylobacterium)
Derived from the reference map by orthology, which does not show that the pathway is active here.

[Reaction sequence 1 (genes listed for only part of it)]
Step 1: D-Erythrose 4-phosphate <=> 4-Phospho-D-erythronate. Reaction R01825. No gene is listed for this step.
Step 2: 4-Phospho-D-erythronate <=> 2-Oxo-3-hydroxy-4-phosphobutanoate. Reaction R04210. No gene is listed for this step.
Step 3: 2-Oxo-3-hydroxy-4-phosphobutanoate <=> O-Phospho-4-hydroxy-L-threonine. O-Phospho-4-hydroxy-L-threonine + 2-Oxoglutarate <=> 2-Oxo-3-hydroxy-4-phosphobutanoate + L-Glutamate (R05085, EC 2.6.1.52). Catalysed by phosphoserine aminotransferase: MCBMB27_03108.
Step 4: O-Phospho-4-hydroxy-L-threonine => 2-Amino-3-oxo-4-phosphonooxybutyrate. O-Phospho-4-hydroxy-L-threonine + NAD+ <=> 2-Amino-3-oxo-4-phosphonooxybutyrate + NADH + H+ (R05681, EC 1.1.1.262). Catalysed by 4-hydroxythreonine-4-phosphate dehydrogenase: MCBMB27_00131.
Step 5: 2-Amino-3-oxo-4-phosphonooxybutyrate => 3-Amino-2-oxopropyl phosphate. 2-Amino-3-oxo-4-phosphonooxybutyrate <=> 3-Amino-2-oxopropyl phosphate + CO2 (R07406, EC 1.1.1.262). Catalysed by 4-hydroxythreonine-4-phosphate dehydrogenase: MCBMB27_00131.
Step 6: 3-Amino-2-oxopropyl phosphate => Pyridoxine phosphate. 3-Amino-2-oxopropyl phosphate + 1-Deoxy-D-xylulose 5-phosphate <=> Pyridoxine phosphate + Orthophosphate + 2 H2O (R05838, EC 2.6.99.2). Catalysed by pyridoxine 5-phosphate synthase: MCBMB27_02945.
Step 7: Pyridoxine phosphate => Pyridoxal phosphate. Pyridoxine phosphate + Oxygen <=> Hydrogen peroxide + Pyridoxal phosphate (R00278, EC 1.4.3.5). Catalysed by pyridoxamine 5'-phosphate oxidase: MCBMB27_01768, MCBMB27_03427.

[Further reactions]
  O-Phospho-4-hydroxy-L-threonine => 4-Hydroxy-L-threonine. O-Phospho-4-hydroxy-L-threonine + H2O <=> 4-Hydroxy-L-threonine + Orthophosphate (R05086, EC 4.2.3.1). Catalysed by threonine synthase: MCBMB27_01185, MCBMB27_01227.
  Pyridoxine <=> Pyridoxal. Pyridoxine + NADP+ <=> Pyridoxal + NADPH + H+ (R01708, EC 1.1.1.65). Catalysed by pyridoxine 4-dehydrogenase: MCBMB27_01558.
  Pyridoxal => Pyridoxal phosphate. ATP + Pyridoxal <=> ADP + Pyridoxal phosphate (R00174, EC 2.7.1.35). Catalysed by pyridoxine kinase: MCBMB27_00736.
  Pyridoxine <=> Pyridoxal. Pyridoxine + Oxygen <=> Pyridoxal + Hydrogen peroxide (R01711, EC 1.4.3.5). Catalysed by pyridoxamine 5'-phosphate oxidase: MCBMB27_01768, MCBMB27_03427.
  Pyridoxine => Pyridoxine phosphate. ATP + Pyridoxine <=> ADP + Pyridoxine phosphate (R01909, EC 2.7.1.35). Catalysed by pyridoxine kinase: MCBMB27_00736.
  Pyridoxamine phosphate => Pyridoxal phosphate. Pyridoxamine phosphate + H2O + Oxygen <=> Pyridoxal phosphate + Ammonia + Hydrogen peroxide (R00277, EC 1.4.3.5). Catalysed by pyridoxamine 5'-phosphate oxidase: MCBMB27_01768, MCBMB27_03427.
  Pyridoxamine <=> Pyridoxal. Pyridoxamine + H2O + Oxygen <=> Pyridoxal + Ammonia + Hydrogen peroxide (R01710, EC 1.4.3.5). Catalysed by pyridoxamine 5'-phosphate oxidase: MCBMB27_01768, MCBMB27_03427.
  Pyridoxamine => Pyridoxamine phosphate. ATP + Pyridoxamine <=> ADP + Pyridoxamine phosphate (R02493, EC 2.7.1.35). Catalysed by pyridoxine kinase: MCBMB27_00736.

This pathway is Vitamin B6 metabolism - Methylobacterium phyllosphaerae.
KEGG pathway mphy00750
Class: Metabolism > Metabolism of cofactors and vitamins
